2754695.3 (emmamglass/ProbioticsAndWomensHealth): Fluorobenzoate degradation
Organism: Microvirga mediterraneensis
10 reactions and 8 genes.
The model file names no subsystems; reactions are grouped by the subsystem or pathway that their identifiers have in BiGG, VMH, KEGG or MetaCyc, so a group may be only a fragment of its pathway.
The model names genes by KEGG entries, such as rta:Rta_03090. These are probably homologs, not this organism's own genes.

1. 5-fluoromuconolactone lactonohydrolase (rxn07908_c), EC 3.1.1.45
   5-Fluoromuconolactone + H2O ⇌ F- + 2 H+ + Maleylacetate  (cytosol)
   Genes: rta:Rta_03090 or moc:BB934_26655 or moc:BB934_10560 or xba:C7S18_18470 or moc:BB934_11610

2. 4-fluoromuconolactone lactonohydrolase (rxn07909_c), EC 3.1.1.45
   4-Fluoromuconolactone + H2O ⇌ 2 H+ + F- + Maleylacetate  (cytosol)
   Genes: rta:Rta_03090 or moc:BB934_26655 or moc:BB934_10560 or xba:C7S18_18470 or moc:BB934_11610

3. 3-fluorocatechol:oxygen 1,2-oxidoreductase (rxn07902_c), EC 1.13.11.1
   3-Fluorocatechol + O2 ⇌ 2-Fluoro-cis,cis-muconate + 2 H+  (cytosol)
   Genes: mno:Mnod_8639

4. 4-fluorocatechol:oxygen 1,2-oxidoreductase (rxn07903_c), EC 1.13.11.1
   4-Fluorocatechol + O2 ⇌ 3-Fluoro-cis,cis-muconate + 2 H+  (cytosol)
   Genes: mno:Mnod_8639

5. 4-fluoromuconolactone lyase (decyclizing) (rxn07904_c), EC 5.5.1.1
   4-Fluoromuconolactone → H+ + 3-Fluoro-cis,cis-muconate  (cytosol)
   Genes: rgi:RGI145_20855

6. 4-fluorobenzoate,NADH:oxygen oxidoreductase (1,2-hydroxylating) (rxn07898_c), EC 1.14.12.10
   4-Fluorobenzoate + NADH + O2 + H+ ⇌ 4-Fluorocyclohexadiene-cis,cis-1,2-diol-1-carboxylate + NAD  (cytosol)
   Genes: rmm:ROSMUCSMR3_03737

7. 2-fluorobenzoate,NADH:oxygen oxidoreductase (1,2-hydroxylating) (rxn07889_c), EC 1.14.12.10
   2-Fluorobenzoate + NADH + O2 + H+ ⇌ 2-Fluorocyclohexadiene-cis,cis-1,2-diol-1-carboxylate + NAD  (cytosol)
   Genes: rmm:ROSMUCSMR3_03737

8. 3-fluorobenzoate,NADH:oxygen oxidoreductase (1,2-hydroxylating) (rxn07896_c), EC 1.14.12.10
   3-Fluorobenzoate + NADH + O2 + H+ ⇌ 3-Fluorocyclohexadiene-cis,cis-1,2-diol-1-carboxylate + NAD  (cytosol)
   Genes: rmm:ROSMUCSMR3_03737

9. 2-fluorobenzoate,NADH:oxygen oxidoreductase (1,2-hydroxylating) (rxn07890_c), EC 1.14.12.10
   NADH + O2 + H+ + 2-Fluorobenzoate ⇌ 6-Fluorocyclohexadiene-cis,cis-1,2-diol-1-carboxylate + NAD  (cytosol)
   Genes: rmm:ROSMUCSMR3_03737

10. 3-fluorobenzoate,NADH:oxygen oxidoreductase (1,2-hydroxylating) (rxn07897_c), EC 1.14.12.10
   NADH + O2 + H+ + 3-Fluorobenzoate ⇌ 5-Fluorocyclohexadiene-cis,cis-1,2-diol-1-carboxylate + NAD  (cytosol)
   Genes: rmm:ROSMUCSMR3_03737